Organism: Triticum aestivum
Source: MapMan bin assignment (PLAZA 5.0)

Genes assigned to this bin (88):
LOC100037601, LOC100049019, LOC123044360, LOC123045197, LOC123048152, LOC123052233, LOC123053033, LOC123056023, LOC123058735, LOC123059418, LOC123060929, LOC123062202, LOC123066715, LOC123068766, LOC123068786, LOC123069483, LOC123071770, LOC123074928, LOC123075723, LOC123077276, LOC123077287, LOC123079322, LOC123080094, LOC123081757, LOC123082256,
LOC123083147, LOC123083148, LOC123084018, LOC123085547, LOC123086842, LOC123086962, LOC123087345, LOC123088993, LOC123089365, LOC123089367, LOC123089622, LOC123089623, LOC123090590, LOC123091131, LOC123091140, LOC123092089, LOC123094928, LOC123095000, LOC123095554, LOC123096135, LOC123097145, LOC123100002, LOC123100079, LOC123100420, LOC123100421,
LOC123100637, LOC123100638, LOC123101445, LOC123101792, LOC123105466, LOC123106879, LOC123106986, LOC123108443, LOC123108444, LOC123111405, LOC123116101, LOC123124618, LOC123129370, LOC123131370, LOC123133304, LOC123135097, LOC123137244, LOC123138790, LOC123142181, LOC123153261, LOC123157805, LOC123163934, LOC123169093, LOC123180633, LOC123182033,
LOC123188168, LOC123188939, LOC778395, TraesCS1A03G0151200, TraesCS1D03G0259400, TraesCS3A03G0532800, TraesCS4B03G0002700, TraesCS4B03G0901100, TraesCS4D03G0023700, TraesCS5B03G0730600, TraesCS5D03G0470300, TraesCS5D03G0663700, TraesCS7A03G0148600

MapMan bin: RNA biosynthesis > transcriptional regulation > transcription factor (AS2/LOB)
Identifier: 15.5.24
Parent bin: RNA biosynthesis > transcriptional regulation
